Steroid degradation - Arsenophonus nasoniae
KEGG pathway ans00984
Organism: Arsenophonus nasoniae (Prokaryotes > Bacteria > Enterobacteria > Arsenophonus)
Derived from the reference map by orthology, which does not show that the pathway is active here.
Class: Metabolism > Xenobiotics biodegradation and metabolism

Reactions:
* 3-[(3aS,4S,5R,7aS)-5-Hydroxy-7a-methyl-1-oxooctahydro-1H-inden-4-yl]-3-oxopropanoyl-CoA => Acetyl-CoA + (3aS,4S,5R,7aS)-5-Hydroxy-7a-methyl-1-oxooctahydro-1H-indene-4-carboxyl-CoA. 3-[(3aS,4S,5R,7aS)-5-Hydroxy-7a-methyl-1-oxooctahydro-1H-inden-4-yl]-3-oxopropanoyl-CoA + CoA <=> (3aS,4S,5R,7aS)-5-Hydroxy-7a-methyl-1-oxooctahydro-1H-indene-4-carboxyl-CoA + Acetyl-CoA (R13479, EC 2.3.1.16). Catalysed by acetyl-CoA acyltransferase: fadI (ArsFIN_26890), fadA_1 (ArsFIN_37650).
* 9-Carboxy-6-methyl-3,7-dioxononanoyl-CoA => Acetyl-CoA + 7-Carboxy-4-methyl-5-oxoheptanoyl-CoA. 9-Carboxy-6-methyl-3,7-dioxononanoyl-CoA + CoA <=> 7-Carboxy-4-methyl-5-oxoheptanoyl-CoA + Acetyl-CoA (R13483, EC 2.3.1.16). Catalysed by acetyl-CoA acyltransferase: fadI, fadA_1.
* 3,24-Dioxocholest-4-en-26-oyl-CoA => Propanoyl-CoA + 3-Oxochol-4-en-24-oyl-CoA. 3,24-Dioxocholest-4-en-26-oyl-CoA + CoA <=> 3-Oxochol-4-en-24-oyl-CoA + Propanoyl-CoA (R13467, EC 2.3.1.16). Catalysed by acetyl-CoA acyltransferase: fadI, fadA_1.
* 3,22-Dioxochol-4-en-24-oyl-CoA => Acetyl-CoA + 3-Oxopregnene-20-carboxyl-CoA. 3,22-Dioxochol-4-en-24-oyl-CoA + CoA <=> 3-Oxopregnene-20-carboxyl-CoA + Acetyl-CoA (R13471, EC 2.3.1.16). Catalysed by acetyl-CoA acyltransferase: fadI, fadA_1.
